Cellular respiration
Zostera marina, MapMan bin assignment (PLAZA 5.0)

Identifier: 2
Child terms with annotated genes: Cellular respiration > glycolysis (41); Cellular respiration > pyruvate oxidation (7); Cellular respiration > tricarboxylic acid cycle (26); Cellular respiration > oxidative phosphorylation (127)

Cellular respiration > glycolysis (41):
- Zosma05g00800
- Zosma02g05300
- Zosma03g06930
- Zosma01g07450
- Zosma05g33100
- Zosma05g29260
- Zosma04g09120
- Zosma02g17580
- Zosma06g14860
- Zosma04g25180
- Zosma05g28210
- Zosma06g17910
- Zosma05g04890
- Zosma03g13100
- Zosma01g31570
- Zosma01g40970
- Zosma04g05670
- Zosma01g34540
- Zosma06g16160
- Zosma04g09360
- Zosma02g13850
- Zosma04g22050
- Zosma01g36500
- Zosma06g11430
- Zosma05g19040
- Zosma03g20670
- Zosma03g32320
- Zosma02g18770
- Zosma04g25170
- Zosma01g04540
- Zosma02g10160
- Zosma01g35050
- Zosma02g17320
- Zosma06g18510
- Zosma03g15420
- Zosma03g20310
- Zosma04g09090
- Zosma06g24740
- Zosma03g30410
- Zosma05g23980
- Zosma03g28230

Cellular respiration > pyruvate oxidation (7):
Zosma01g37120 Zosma02g03570 Zosma03g19690 Zosma03g30330 Zosma04g17070 Zosma06g17760 Zosma06g21930

Cellular respiration > tricarboxylic acid cycle (26):
Zosma02g15720, Zosma02g04160, Zosma04g25800, Zosma05g02680, Zosma01g31030, Zosma05g25130, Zosma05g02840, Zosma02g04110, Zosma03g28480, Zosma01g38100, Zosma05g11680, Zosma01g33520, Zosma07g01440, Zosma05g06700, Zosma05g22820, Zosma01g42090, Zosma03g21130, Zosma01g16670, Zosma04g19680, Zosma02g23280, Zosma06g08070, Zosma05g08170, Zosma01g37120, Zosma01g42300, Zosma05g11580,
Zosma03g25000

Cellular respiration > oxidative phosphorylation (127):
- Zosma01g00420
- Zosma01g01210
- Zosma01g01990
- Zosma01g02090
- Zosma01g05580
- Zosma01g08140
- Zosma01g10890
- Zosma01g12530
- Zosma01g16530
- Zosma01g18270
- Zosma01g20340
- Zosma01g20710
- Zosma01g21570
- Zosma01g22150
- Zosma01g22760
- Zosma01g22840
- Zosma01g26160
- Zosma01g26200
- Zosma01g29540
- Zosma01g31200
- Zosma01g31330
- Zosma01g33350
- Zosma01g34250
- Zosma01g37850
- Zosma01g39710
- Zosma01g40950
- Zosma01g42440
- Zosma02g01240
- Zosma02g02360
- Zosma02g02370
- Zosma02g02380
- Zosma02g03070
- Zosma02g03940
- Zosma02g04070
- Zosma02g05240
- Zosma02g06990
- Zosma02g14750
- Zosma02g15470
- Zosma02g21650
- Zosma02g23540
- Zosma02g23840
- Zosma02g23990
- Zosma02g25380
- Zosma03g01490
- Zosma03g02830
- Zosma03g04550
- Zosma03g05330
- Zosma03g07800
- Zosma03g13120
- Zosma03g19530
- Zosma03g21660
- Zosma03g22910
- Zosma03g24910
- Zosma03g29070
- Zosma03g29810
- Zosma03g33840
- Zosma03g35810
- Zosma03g36010
- Zosma03g36520
- Zosma03g37040
- Zosma04g03310
- Zosma04g04040
- Zosma04g04220
- Zosma04g05860
- Zosma04g05930
- Zosma04g09060
- Zosma04g16500
- Zosma04g17090
- Zosma04g23490
- Zosma04g23890
- Zosma04g24190
- Zosma05g01210
- Zosma05g01810
- Zosma05g01820
- Zosma05g03990
- Zosma05g06170
- Zosma05g16110
- Zosma05g20700
- Zosma05g24570
- Zosma05g24590
- Zosma05g27240
- Zosma05g27365
- Zosma05g28590
- Zosma05g32270
- Zosma05g32530
- Zosma06g00260
- Zosma06g03320
- Zosma06g08770
- Zosma06g09710
- Zosma06g10060
- Zosma06g10710
- Zosma06g10720
- Zosma06g11430
- Zosma06g19230
- Zosma06g20690
- Zosma06g24700
- Zosma06g25090
- Zosma06g27970
- Zosma06g28560
- Zosma1151g00080
- Zosma1407g00020
- Zosma1407g00030
- Zosma1469g00090
- Zosma360g00010
- Zosma360g00020
- Zosma360g00110
- Zosma360g00190
- Zosma360g00200
- Zosma372g00040
- Zosma52g00060
- Zosma52g00070
- Zosma52g00100
- Zosma52g00200
- Zosma52g00220
- Zosma52g00280
- Zosma52g00290
- Zosma52g00340
- Zosma838g00090
- Zosma838g00120
- Zosma838g00130
- Zosma838g00140
- Zosma838g00230
- Zosma848g00020
- Zosma848g00030
- Zosma848g00120
- Zosma848g00130
- Zosma848g00140
